EMBL GEMs Tenacibaculum mesophilum DSM 13764: Tyrosine metabolism
Organism: Tenacibaculum mesophilum DSM 13764
6 reactions and 4 genes.
The model file names no subsystems; reactions are grouped by the subsystem or pathway that their identifiers have in BiGG, VMH, KEGG or MetaCyc, so a group may be only a fragment of its pathway.

1. 4 Hydroxyphenylpyruvateoxygen oxidoreductase (34HPPOR), EC 1.13.11.27
   3-(4-Hydroxyphenyl)pyruvate + O2 → CO2 + Homogentisate  (cytosol)
   Genes: hppD [WP_047787932_1]

2. Homogentisateoxygen 1 2 oxidoreductase  decyclizing (HGNTOR), EC 1.13.11.5
   O2 + Homogentisate → H+ + 4 Maleylacetoacetate  (cytosol)
   Genes: F9Y86_RS08360 [WP_047787933_1]

3. Maleylacetoacetate isomerase (MACACI), EC 5.2.1.2
   4 Maleylacetoacetate → 4 Fumarylacetoacetate  (cytosol)

4. Fumarylacetoacetase (FUMAC), EC 3.7.1.2
   H2O + 4 Fumarylacetoacetate → Acetoacetate + Fumarate + H+  (cytosol)
   Genes: fahA [WP_047788804_1]

5. 5 carboxymethyl 2 hydroxymuconate delta isomerase (5CM2HMUDI), EC 5.3.3.10
   5-Carboxymethyl-2-hydroxymuconate → 5-Carboxy-2-oxohept-3-enedioate  (cytosol)

6. 2-hydroxyhepta-2,4-diene-1,7-dioate isomerase (HHDDI)
   2-Hydroxyhepta-2-4-dienedioate ⇌ 2-Oxohept-3-ene-1,7-dioate  (cytosol)
   Genes: F9Y86_RS02840 [WP_073183394_1]